AMP biosynthesis via de novo pathway in Lacicoccus qingdaonensis

Class: Purine metabolism. Proteins placed by automatic annotation (unreviewed entries).

Sub-pathway: AMP from IMP
Step 1 of 2: adenylosuccinate synthase (EC 6.3.4.4). Genes: purA (SAMN05216216_10967, A0A1G9ENU2)
  IMP + L-aspartate + GTP = N(6)-(1,2-dicarboxyethyl)-AMP + GDP + phosphate + 2 H(+) [RHEA:15753]
Step 2 of 2: adenylosuccinate lyase (EC 4.3.2.2). Genes: SAMN05216216_102123 (A0A1G9B5B2)
  (2S)-2-[5-amino-1-(5-phospho-beta-D-ribosyl)imidazole-4-carboxamido]succinate = 5-amino-1-(5-phospho-beta-D-ribosyl)imidazole-4-carboxamide + fumarate [RHEA:23920]
  N(6)-(1,2-dicarboxyethyl)-AMP = fumarate + AMP [RHEA:16853]
